Valine, leucine, and isoleucine metabolism in Acidaminococcus sp HPA0509
Subsystem of AGORA2 Acidaminococcus sp HPA0509, a genome-scale metabolic model of Acidaminococcus sp HPA0509, version 2.01. It holds 23 reactions and 20 genes.

1. (R)-2,3-Dihydroxy-3-methylpentanoate:NADP+ oxidoreductase, EC 1.1.1.86
   (R)-2,3-Dihydroxy-3-methylpentanoate + NADP+ ⇌ (R)-3-Hydroxy-3-methyl-2-oxopentanoate + H+ + NADPH  (cytosol)
   Genes: HMPREF1479_RS07720

2. (S)-2-Aceto-2-hydroxybutanoate isomerase, EC 1.1.1.86, 5.4.99.3
   (S)-2-Aceto-2-hydroxybutanoate ⇌ (R)-3-Hydroxy-3-methyl-2-oxopentanoate  (cytosol)
   Genes: HMPREF1479_RS07720

3. acyl-CoA dehydrogenase (Isobutiryl-CoA), EC 1.3.8.1
   2 isobutyryl-CoA(4-) + O2 → 2 2-Methylprop-2-enoyl-CoA + 2 H2O  (cytosol)
   Genes: HMPREF1479_RS04855 or HMPREF1479_RS11065 or HMPREF1479_RS05925

4. dihydroxy-acid dehydratase (2,3-dihydroxy-3-methylbutanoate), EC 4.2.1.9
   (R)-2,3-Dihydroxy-3-methylbutanoate → 3-methyl-2-oxobutanoate + H2O  (cytosol)
   Genes: HMPREF1479_RS07705 or HMPREF1479_RS01160 or HMPREF1479_RS08375

5. 3-methyl-2-oxobutanoate synthase, EC 2.3.3.13, 4.1.3.12
   3-Carboxy-3-hydroxy-4-methylpentanoate + CoA + H+ ⇌ 3-methyl-2-oxobutanoate + Acetyl-CoA + H2O  (cytosol)
   Genes: HMPREF1479_RS08130

6. Valine Transaminase, EC 2.6.1.42, 2.6.1.6
   2-Oxoglutarate + L-valine ⇌ 3-methyl-2-oxobutanoate + L-glutamate  (cytosol)
   Genes: HMPREF1479_RS07205

7. Isoleucine Transaminase, EC 2.6.1.42
   2-Oxoglutarate + L-isoleucine ⇌ 3-methyl-2-oxopentanoate + L-glutamate  (cytosol)
   Genes: HMPREF1479_RS07205

8. 2-oxoisovalerate dehydrogenase (acylating; 3-methyl-2-oxopentanoate), EC 1.2.1.25
   3-methyl-2-oxopentanoate + CoA + NAD+ → 2-methylbutanoyl-CoA(4-) + CO2 + NADH  (cytosol)

9. (S)-2-methylbutanoyl-CoA:oxygen 2,3-oxidoreductase, EC 1.3.8.1
   2 2-methylbutanoyl-CoA(4-) + O2 → 2 2-methylcrotonoyl-CoA(4-) + 2 H2O  (cytosol)
   Genes: HMPREF1479_RS11065 or HMPREF1479_RS05925 or HMPREF1479_RS04855

10. Leucine Transaminase, EC 2.6.1.42, 2.6.1.6, 2.6.1.67
   2-Oxoglutarate + L-leucine ⇌ 4-methyl-2-oxopentanoate + L-glutamate  (cytosol)
   Genes: HMPREF1479_RS07205

11. 2-oxoisovalerate dehydrogenase (acylating; 4-methyl-2-oxopentaoate), EC 1.2.1.25
   4-methyl-2-oxopentanoate + CoA + NAD+ ⇌ CO2 + Isovaleryl-CoA + NADH  (cytosol)

12. Dihydroxy-acid dehydratase (2,3-dihydroxy-3-methylpentanoate), EC 4.2.1.9
   (R)-2,3-Dihydroxy-3-methylpentanoate → 3-methyl-2-oxopentanoate + H2O  (cytosol)
   Genes: HMPREF1479_RS07705 or HMPREF1479_RS08375 or HMPREF1479_RS01160

13. 3-isopropylmalate dehydrogenase (EC 1.1.1.85)
   3-Carboxy-2-hydroxy-4-methylpentanoate + NAD+ ⇌ 3-Carboxy-4-methyl-2-oxopentanoate + H+ + NADH  (cytosol)
   Genes: HMPREF1479_RS08115 or HMPREF1479_RS02100

14. 2-Oxo-4-methyl-3-carboxypentanoate decarboxylation, EC 1.1.1.85
   3-Carboxy-4-methyl-2-oxopentanoate + H+ → 4-methyl-2-oxopentanoate + CO2  (cytosol)

15. 3-isopropylmalate dehydratase, EC 4.2.1.33
   3-Carboxy-2-hydroxy-4-methylpentanoate ⇌ 2-Isopropylmaleate + H2O  (cytosol)
   Genes: (HMPREF1479_RS08205 or HMPREF1479_RS08120 or HMPREF1479_RS02630) or (HMPREF1479_RS08200 or HMPREF1479_RS08125) or ((HMPREF1479_RS08120 or HMPREF1479_RS02630 or HMPREF1479_RS08205) and (HMPREF1479_RS08125 or HMPREF1479_RS08200))

16. 2-isopropylmalate hydratase, EC 4.2.1.33
   2-Isopropylmaleate + H2O ⇌ 3-Carboxy-3-hydroxy-4-methylpentanoate  (cytosol)
   Genes: (HMPREF1479_RS08205 or HMPREF1479_RS02630 or HMPREF1479_RS08120) or (HMPREF1479_RS08125 or HMPREF1479_RS08200) or ((HMPREF1479_RS08200 or HMPREF1479_RS08125) and (HMPREF1479_RS08205 or HMPREF1479_RS08120 or HMPREF1479_RS02630))

17. ketol-acid reductoisomerase (2,3-dihydroxy-3-methylbutanoate), EC 1.1.1.86
   (R)-2,3-Dihydroxy-3-methylbutanoate + NADP+ ⇌ (S)-2-Acetolactate + H+ + NADPH  (cytosol)
   Genes: HMPREF1479_RS07720

18. 2-Acetolactate pyruvate-lyase (carboxylating), EC 2.2.1.6
   (S)-2-Acetolactate + Thiamine diphosphate ⇌ Hydroxy ethyl Thiamin diphosphate + Pyruvate  (cytosol)
   Genes: HMPREF1479_RS07730 and HMPREF1479_RS07725

19. (S)-2-Aceto-2-hydroxybutanoate pyruvate-lyase (carboxylating), EC 2.2.1.6
   2-Oxobutanoate + Hydroxy ethyl Thiamin diphosphate ⇌ (S)-2-Aceto-2-hydroxybutanoate + Thiamine diphosphate  (cytosol)
   Genes: HMPREF1479_RS07730 and HMPREF1479_RS07725

20. pyruvatethiamin diphosphate acetaldehydetransferase, EC 2.2.1.6
   H+ + Pyruvate + Thiamine diphosphate → CO2 + Hydroxy ethyl Thiamin diphosphate  (cytosol)
   Genes: HMPREF1479_RS07730 and HMPREF1479_RS07725

21. (S)-2-Acetolactate isomerase, EC 5.4.99.3, 1.1.1.86
   (S)-2-Acetolactate ⇌ 2-Oxo-3-hydroxyisovalerate  (cytosol)
   Genes: HMPREF1479_RS07720

22. ketol-acid reductoisomerase (2,3-dihydroxy-3-methylbutanoate), EC 1.1.1.86
   (R)-2,3-Dihydroxy-3-methylbutanoate + NADP+ ⇌ 2-Oxo-3-hydroxyisovalerate + H+ + NADPH  (cytosol)
   Genes: HMPREF1479_RS07720

23. 2-Methylacetyl-CoA thiolase, EC 2.3.1.16
   2-methylacetoacetyl-CoA(4-) + CoA → Acetyl-CoA + Propanoyl-CoA  (cytosol)
   Genes: HMPREF1479_RS04860 or HMPREF1479_RS06070